Organism: Pseudomonas syringae pv. coryli. Proteins placed by automatic annotation (unreviewed entries).

Sub-pathway: ADP-L-glycero-beta-D-manno-heptose from D-glycero-beta-D-manno-heptose 7-phosphate
Step 1 of 4: D-glycero-beta-D-manno-heptose-7-phosphate kinase (EC 2.7.1.167); D-glycero-beta-D-manno-heptose 1-phosphate adenylyltransferase (EC 2.7.7.70). Genes: hldE (ALO75_00903, A0A0P9P4H1)
  D-glycero-beta-D-manno-heptose 7-phosphate + ATP = D-glycero-beta-D-manno-heptose 1,7-bisphosphate + ADP + H(+) [RHEA:27473]
  D-glycero-beta-D-manno-heptose 1-phosphate + ATP + H(+) = ADP-D-glycero-beta-D-manno-heptose + diphosphate [RHEA:27465]

Pathway: ADP-L-glycero-beta-D-manno-heptose biosynthesis (nucleotide-sugar biosynthesis) in Pseudomonas syringae pv. coryli.
